Glycerophospholipid metabolism in Vibrio splendidus
Subsystem of Vibrio_splendidus_S52_bc47_testmultiplegenomes (TheMEMOLab/SalmonMicrobialGenomeAtlas_SMGA), a genome-scale metabolic model of Vibrio splendidus. It holds 5 reactions and 4 genes.
The model file names no subsystems; reactions are grouped by the subsystem or pathway that their identifiers have in BiGG, VMH, KEGG or MetaCyc, so a group may be only a fragment of its pathway.

- H2O + Sn-Glycero-3-phosphocholine -> H+ + Glycerol 3-phosphate + Choline in the cytosol. sn Glycero 3 phosphocholine glycerophosphohydrolase (EC 3.1.4.2, 3.1.4.46), encoded by Vibrio_splendidus_S52_bc47__testmultiplegenomes.RAST.CDS.3943 or Vibrio_splendidus_S52_bc47__testmultiplegenomes.RAST.CDS.4001.
- NAD+ + Glycerol 3-phosphate <-> H+ + NADH + Dihydroxyacetone phosphate in the cytosol. sn Glycerol 3 phosphate NAD plus 2 oxidoreductase (EC 1.1.1.8, 1.1.1.94), encoded by Vibrio_splendidus_S52_bc47__testmultiplegenomes.RAST.CDS.851.
- NADP+ + Glycerol 3-phosphate <-> H+ + NADPH + Dihydroxyacetone phosphate in the cytosol. sn Glycerol 3 phosphate NADP plus 2 oxidoreductase (EC 1.1.1.94), encoded by Vibrio_splendidus_S52_bc47__testmultiplegenomes.RAST.CDS.851.
- H+ + FAD + Glycerol 3-phosphate <-> FADH2 + Dihydroxyacetone phosphate in the cytosol. sn Glycerol 3 phosphate acceptor 2 oxidoreductase (EC 1.1.5.3, 1.1.99.5), encoded by Vibrio_splendidus_S52_bc47__testmultiplegenomes.RAST.CDS.4447.
- H2O + Sn-Glycero-3-phosphoethanolamine -> H+ + Glycerol 3-phosphate + Ethanolamine in the cytosol. sn Glycero 3 phosphoethanolamine glycerophosphohydrolase (EC 3.1.4.2, 3.1.4.46), encoded by Vibrio_splendidus_S52_bc47__testmultiplegenomes.RAST.CDS.4001 or Vibrio_splendidus_S52_bc47__testmultiplegenomes.RAST.CDS.3943.